Pathway: Citrate cycle (TCA cycle) - Dermacentor silvarum
KEGG pathway dsv00020
Organism: Dermacentor silvarum (Eukaryotes > Animals > other Arthropods > Chelicerates)
The steps and any description are KEGG's general ones. This genome's genes are matched to them by orthology.
Class: Metabolism > Carbohydrate metabolism

The citrate cycle (TCA cycle, Krebs cycle) is an important aerobic pathway for the final steps of the oxidation of carbohydrates and fatty acids. The cycle starts with acetyl-CoA, the activated form of acetate, derived from glycolysis and pyruvate oxidation for carbohydrates and from beta oxidation of fatty acids. The two-carbon acetyl group in acetyl-CoA is transferred to the four-carbon compound of oxaloacetate to form the six-carbon compound of citrate. In a series of reactions two carbons in citrate are oxidized to CO2 and the reaction pathway supplies NADH for use in the oxidative phosphorylation and other metabolic processes. The pathway also supplies important precursor metabolites including 2-oxoglutarate. At the end of the cycle the remaining four-carbon part is transformed back to oxaloacetate. According to the genome sequence data, many organisms seem to lack genes for the full cycle, but contain genes for specific segments.

Citrate cycle (TCA cycle, Krebs cycle) (module M00009, complete in this genome):
1) Acetyl-CoA + Oxaloacetate <=> Citrate. Citrate + CoA <=> Acetyl-CoA + H2O + Oxaloacetate (R00351, EC 2.3.3.1). Catalysed by citrate synthase: kdn (119441672).
2) Citrate <=> Isocitrate. Citrate <=> cis-Aconitate + H2O (R01325, EC 4.2.1.3). Catalysed by aconitate hydratase: 119453350, 119455352. Then: Isocitrate <=> cis-Aconitate + H2O (R01900, EC 4.2.1.3). Catalysed by aconitate hydratase: 119453350, 119455352. Alternatively: Citrate <=> Isocitrate (R01324, EC 4.2.1.3). Catalysed by aconitate hydratase: 119453350, 119455352.
3) Isocitrate => 2-Oxoglutarate. Isocitrate + NADP+ <=> Oxalosuccinate + NADPH + H+ (R01899, EC 1.1.1.42). Catalysed by isocitrate dehydrogenase: 119434344, 119435217, 119441523, 119441527, 119445018, 119449204, 119451000, 119452347, 119458149, 119459551, 119460783. Then: Oxalosuccinate <=> 2-Oxoglutarate + CO2 (R00268, EC 1.1.1.42). Catalysed by isocitrate dehydrogenase: 119434344, 119435217, 119441523, 119441527, 119445018, 119449204, 119451000, 119452347, 119458149, 119459551, 119460783. Alternatively: Isocitrate + NADP+ <=> 2-Oxoglutarate + CO2 + NADPH + H+ (R00267, EC 1.1.1.42). Catalysed by isocitrate dehydrogenase: 119434344, 119435217, 119441523, 119441527, 119445018, 119449204, 119451000, 119452347, 119458149, 119459551, 119460783. Alternatively: Isocitrate + NAD+ <=> 2-Oxoglutarate + CO2 + NADH + H+ (R00709, EC 1.1.1.41). Catalysed by isocitrate dehydrogenase (NAD+): 119432918, 119434148, Idh3a (119442516), 119459784, Idh3g (119461306).
4) 2-Oxoglutarate + Enzyme N6-(lipoyl)lysine => [Dihydrolipoyllysine-residue succinyltransferase] S-succinyldihydrolipoyllysine. 2-Oxoglutarate + Thiamin diphosphate <=> 3-Carboxy-1-hydroxypropyl-ThPP + CO2 (R00621, EC 1.2.4.2). Catalysed by 2-oxoglutarate dehydrogenase E1 component: 119437313, 119442658. Then: 3-Carboxy-1-hydroxypropyl-ThPP + Enzyme N6-(lipoyl)lysine <=> [Dihydrolipoyllysine-residue succinyltransferase] S-succinyldihydrolipoyllysine + Thiamin diphosphate (R03316, EC 1.2.4.2). Catalysed by 2-oxoglutarate dehydrogenase E1 component: 119437313, 119442658. Alternatively: 2-Oxoglutarate + Enzyme N6-(lipoyl)lysine <=> [Dihydrolipoyllysine-residue succinyltransferase] S-succinyldihydrolipoyllysine + CO2 (R01700, EC 1.2.4.2). Catalysed by 2-oxoglutarate dehydrogenase E1 component: 119437313, 119442658.
5) [Dihydrolipoyllysine-residue succinyltransferase] S-succinyldihydrolipoyllysine <=> Succinyl-CoA + Enzyme N6-(dihydrolipoyl)lysine. Succinyl-CoA + Enzyme N6-(dihydrolipoyl)lysine <=> CoA + [Dihydrolipoyllysine-residue succinyltransferase] S-succinyldihydrolipoyllysine (R02570, EC 2.3.1.61). Catalysed by 2-oxoglutarate dehydrogenase E2 component (dihydrolipoamide succinyltransferase): 119457876, 119457879.
6) Enzyme N6-(dihydrolipoyl)lysine <=> Enzyme N6-(lipoyl)lysine. Enzyme N6-(dihydrolipoyl)lysine + NAD+ <=> Enzyme N6-(lipoyl)lysine + NADH + H+ (R07618, EC 1.8.1.4). Catalysed by dihydrolipoyl dehydrogenase: 119460694.
7) Succinyl-CoA <=> Succinate. GTP + Succinate + CoA <=> GDP + Orthophosphate + Succinyl-CoA (R00432, EC 6.2.1.4). Catalysed by succinyl-CoA synthetase alpha subunit: Scsalpha1 (119458781); succinyl-CoA synthetase beta subunit: ScsbetaA (119441388), ScsbetaG (119460590). Alternatively: ITP + Succinate + CoA <=> IDP + Orthophosphate + Succinyl-CoA (R00727, EC 6.2.1.4). Catalysed by succinyl-CoA synthetase alpha subunit: Scsalpha1; succinyl-CoA synthetase beta subunit: ScsbetaA, ScsbetaG.
8) Succinate <=> Fumarate. Quinone + Succinate <=> Hydroquinone + Fumarate (R02164, EC 1.3.5.1). Catalysed by succinate dehydrogenase (ubiquinone) flavoprotein subunit: SdhA (119450820); succinate dehydrogenase (ubiquinone) iron-sulfur subunit: 119449501; succinate dehydrogenase (ubiquinone) cytochrome b560 subunit: 119435706, 119456437; succinate dehydrogenase (ubiquinone) membrane anchor subunit: SdhD (119456140).
9) Fumarate <=> (S)-Malate. (S)-Malate <=> Fumarate + H2O (R01082, EC 4.2.1.2). Catalysed by fumarate hydratase, class II: 119458068.
10) (S)-Malate <=> Oxaloacetate. (S)-Malate + NAD+ <=> Oxaloacetate + NADH + H+ (R00342, EC 1.1.1.37). Catalysed by malate dehydrogenase: 119444518, 119455073, 119456729, 119458051, 119458052, 119458255, 119458262, 119459008; malate dehydrogenase: Mdh2 (119445834).

Pyruvate oxidation, pyruvate => acetyl-CoA (module M00307, complete in this genome):
1) Pyruvate + Thiamin diphosphate => 2-(alpha-Hydroxyethyl)thiamine diphosphate. Pyruvate + Thiamin diphosphate <=> 2-(alpha-Hydroxyethyl)thiamine diphosphate + CO2 (R00014, EC 1.2.4.1). Catalysed by pyruvate dehydrogenase E1 component subunit alpha: 119461355; pyruvate dehydrogenase E1 component subunit beta: Pdhb (119446598).
2) 2-(alpha-Hydroxyethyl)thiamine diphosphate + Enzyme N6-(lipoyl)lysine <=> [Dihydrolipoyllysine-residue acetyltransferase] S-acetyldihydrolipoyllysine + Thiamin diphosphate (R03270, EC 1.2.4.1). Catalysed by pyruvate dehydrogenase E1 component subunit alpha: 119461355; pyruvate dehydrogenase E1 component subunit beta: Pdhb.
3) [Dihydrolipoyllysine-residue acetyltransferase] S-acetyldihydrolipoyllysine <=> Acetyl-CoA + Enzyme N6-(dihydrolipoyl)lysine. Acetyl-CoA + Enzyme N6-(dihydrolipoyl)lysine <=> CoA + [Dihydrolipoyllysine-residue acetyltransferase] S-acetyldihydrolipoyllysine (R02569, EC 2.3.1.12). Catalysed by pyruvate dehydrogenase E2 component (dihydrolipoyllysine-residue acetyltransferase): muc (119450375).
Alternative to steps 1-3: Pyruvate => Acetyl-CoA. Pyruvate + CoA + NAD+ <=> Acetyl-CoA + CO2 + NADH + H+ (R00209, EC 1.2.1.104). Catalysed by pyruvate dehydrogenase E1 component subunit alpha: 119461355; pyruvate dehydrogenase E1 component subunit beta: Pdhb; dihydrolipoyl dehydrogenase: 119460694; pyruvate dehydrogenase E2 component (dihydrolipoyllysine-residue acetyltransferase): muc.
4) Enzyme N6-(dihydrolipoyl)lysine <=> Enzyme N6-(lipoyl)lysine. Reaction R07618 (119460694), as in step 6 of module M00009.

Further reactions:
Acetyl-CoA + Oxaloacetate <=> Citrate. ATP + Citrate + CoA <=> ADP + Orthophosphate + Acetyl-CoA + Oxaloacetate (R00352, EC 2.3.3.8). Catalysed by ATP citrate (pro-S)-lyase: ATPCL (119441599).
Oxaloacetate => Phosphoenolpyruvate. GTP + Oxaloacetate <=> GDP + Phosphoenolpyruvate + CO2 (R00431, EC 4.1.1.32). Catalysed by phosphoenolpyruvate carboxykinase (GTP): 119436109, 119436112.
Oxaloacetate => Phosphoenolpyruvate. ITP + Oxaloacetate <=> IDP + Phosphoenolpyruvate + CO2 (R00726, EC 4.1.1.32). Catalysed by phosphoenolpyruvate carboxykinase (GTP): 119436109, 119436112.
Pyruvate => Oxaloacetate. ATP + Pyruvate + HCO3- <=> ADP + Orthophosphate + Oxaloacetate (R00344, EC 6.4.1.1). Catalysed by pyruvate carboxylase: PCB (119457448).

Other genes on the map:
119455258: pyruvate dehydrogenase protein X component, mitochondrial [K13997]

Compounds on the reference map, across all species:
Pyruvate; Acetyl-CoA; 2-Oxoglutarate; Oxaloacetate; Succinate; Thiamin diphosphate; Phosphoenolpyruvate; Succinyl-CoA; Fumarate; (S)-Malate; Citrate; Isocitrate; cis-Aconitate; 2-(alpha-Hydroxyethyl)thiamine diphosphate; Oxalosuccinate; 3-Carboxy-1-hydroxypropyl-ThPP; Enzyme N6-(lipoyl)lysine; Enzyme N6-(dihydrolipoyl)lysine; [Dihydrolipoyllysine-residue succinyltransferase] S-succinyldihydrolipoyllysine; [Dihydrolipoyllysine-residue acetyltransferase] S-acetyldihydrolipoyllysine

Modules complete in this genome:
Citrate cycle, first carbon oxidation, oxaloacetate => 2-oxoglutarate (M00010)
Citrate cycle, second carbon oxidation, 2-oxoglutarate => oxaloacetate (M00011)
Gluconeogenesis, oxaloacetate => fructose-6P (M00003)
Citrate cycle (TCA cycle, Krebs cycle) (M00009)
Pyruvate oxidation, pyruvate => acetyl-CoA (M00307)

Related pathways:
Glycolysis / Gluconeogenesis; Ascorbate and aldarate metabolism; Fatty acid biosynthesis; Fatty acid elongation; Fatty acid degradation; Oxidative phosphorylation; Arginine biosynthesis; Alanine, aspartate and glutamate metabolism; Valine, leucine and isoleucine degradation; Tyrosine metabolism; D-Amino acid metabolism; Glyoxylate and dicarboxylate metabolism
